L-rhamnose metabolism in Martinezella leucaenae

Class: Carbohydrate metabolism. Proteins placed by automatic annotation (unreviewed entries).

Member: L-rhamnose mutarotase (EC 5.1.3.32). Genes: rhaM (GGE60_001148, A0A7W7EJ71)
  alpha-L-rhamnose = beta-L-rhamnose [RHEA:25584]
